3-deoxy-D-manno-octulosonate biosynthesis in Pelagicoccus albus

Class: Carbohydrate biosynthesis. Proteins placed by automatic annotation (unreviewed entries).

Sub-pathway: 3-deoxy-D-manno-octulosonate from D-ribulose 5-phosphate
Step 2 of 3: 3-deoxy-8-phosphooctulonate synthase (EC 2.5.1.55). Genes: kdsA (H5P27_16495, A0A7X1E9P8)
  D-arabinose 5-phosphate + phosphoenolpyruvate + H2O = 3-deoxy-alpha-D-manno-2-octulosonate-8-phosphate + phosphate [RHEA:14053]
